Lysine degradation - Enoplosus armatus (old wife)
KEGG pathway earm00310
Organism: Enoplosus armatus (old wife) (Eukaryotes > Animals > Fishes > other Teleostei)
Derived from the reference map by orthology, which does not show that the pathway is active here.
Only part of this genome's gene assignments is listed here.
Class: Metabolism > Amino acid metabolism

[Lysine degradation, lysine => saccharopine => acetoacetyl-CoA (module M00032, complete in this genome)]
1) L-Lysine => N6-(L-1,3-Dicarboxypropyl)-L-lysine. N6-(L-1,3-Dicarboxypropyl)-L-lysine + NADP+ + H2O <=> L-Lysine + 2-Oxoglutarate + NADPH + H+ (R00716, EC 1.5.1.8). Catalysed by alpha-aminoadipic semialdehyde synthase: aass (139286383).
2) N6-(L-1,3-Dicarboxypropyl)-L-lysine <=> L-2-Aminoadipate 6-semialdehyde. N6-(L-1,3-Dicarboxypropyl)-L-lysine + NAD+ + H2O <=> L-Glutamate + L-2-Aminoadipate 6-semialdehyde + NADH + H+ (R02313, EC 1.5.1.9). Catalysed by alpha-aminoadipic semialdehyde synthase: aass.
3) L-2-Aminoadipate 6-semialdehyde => L-2-Aminoadipate. L-2-Aminoadipate 6-semialdehyde + NAD+ + H2O <=> L-2-Aminoadipate + NADH + H+ (R03102, EC 1.2.1.31). Catalysed by aldehyde dehydrogenase family 7 member A1: aldh7a1 (139287807). Alternatively: L-2-Aminoadipate 6-semialdehyde + NADP+ + H2O <=> L-2-Aminoadipate + NADPH + H+ (R03103, EC 1.2.1.31). Catalysed by aldehyde dehydrogenase family 7 member A1: aldh7a1.
4) L-2-Aminoadipate <=> 2-Oxoadipate. L-2-Aminoadipate + 2-Oxoglutarate <=> 2-Oxoadipate + L-Glutamate (R01939, EC 2.6.1.39). Catalysed by kynurenine/2-aminoadipate aminotransferase: aadat (139305761).
5) 2-Oxoadipate + Enzyme N6-(lipoyl)lysine => [Dihydrolipoyllysine-residue succinyltransferase] S-glutaryldihydrolipoyllysine. 2-Oxoadipate + Enzyme N6-(lipoyl)lysine <=> [Dihydrolipoyllysine-residue succinyltransferase] S-glutaryldihydrolipoyllysine + CO2 (R01940, EC 1.2.4.-). Catalysed by 2-oxoadipate dehydrogenase E1 component: dhtkd1 (139286429). Alternatively: 2-Oxoadipate + Thiamin diphosphate <=> 4-Carboxy-1-hydroxybutyryl-ThPP + CO2 (R13166, EC 1.2.4.-). Catalysed by 2-oxoadipate dehydrogenase E1 component: dhtkd1. Then: 4-Carboxy-1-hydroxybutyryl-ThPP + Enzyme N6-(lipoyl)lysine <=> [Dihydrolipoyllysine-residue succinyltransferase] S-glutaryldihydrolipoyllysine + Thiamin diphosphate (R13167, EC 1.2.4.-). Catalysed by 2-oxoadipate dehydrogenase E1 component: dhtkd1.
6) [Dihydrolipoyllysine-residue succinyltransferase] S-glutaryldihydrolipoyllysine => Glutaryl-CoA. Glutaryl-CoA + Enzyme N6-(dihydrolipoyl)lysine <=> CoA + [Dihydrolipoyllysine-residue succinyltransferase] S-glutaryldihydrolipoyllysine (R02571, EC 2.3.1.61). Catalysed by 2-oxoglutarate dehydrogenase E2 component (dihydrolipoamide succinyltransferase): dlst (139297650), 139302066.
- Alternative to steps 5-6: 2-Oxoadipate => Glutaryl-CoA. 2-Oxoadipate + CoA + NAD+ <=> Glutaryl-CoA + CO2 + NADH + H+ (R01933, EC 1.2.1.-). Catalysed by dihydrolipoyl dehydrogenase: dldh (139286614); 2-oxoglutarate dehydrogenase E2 component (dihydrolipoamide succinyltransferase): dlst, 139302066; 2-oxoadipate dehydrogenase E1 component: dhtkd1.
7) New starting compound: Enzyme N6-(dihydrolipoyl)lysine => Enzyme N6-(lipoyl)lysine. Enzyme N6-(dihydrolipoyl)lysine + NAD+ <=> Enzyme N6-(lipoyl)lysine + NADH + H+ (R07618, EC 1.8.1.4). Catalysed by dihydrolipoyl dehydrogenase: dldh.
8) From the product of step 6: Glutaryl-CoA => Crotonoyl-CoA. Glutaryl-CoA + Electron-transferring flavoprotein <=> Crotonoyl-CoA + Reduced electron-transferring flavoprotein + CO2 (R02488, EC 1.3.8.6). Catalysed by glutaryl-CoA dehydrogenase: gcdha (139297665), gcdhb (139299866).
9) Crotonoyl-CoA => (S)-3-Hydroxybutanoyl-CoA. (S)-3-Hydroxybutanoyl-CoA <=> Crotonoyl-CoA + H2O (R03026, EC 4.2.1.17). Catalysed by enoyl-CoA hydratase: echs1 (139294097); enoyl-CoA hydratase / 3-hydroxyacyl-CoA dehydrogenase / 3,2-trans-enoyl-CoA isomerase: ehhadh (139292451); enoyl-CoA hydratase / long-chain 3-hydroxyacyl-CoA dehydrogenase: hadhab (139297347), hadhaa (139302654).
10) (S)-3-Hydroxybutanoyl-CoA <=> Acetoacetyl-CoA. (S)-3-Hydroxybutanoyl-CoA + NAD+ <=> Acetoacetyl-CoA + NADH + H+ (R01975, EC 1.1.1.35). Catalysed by 3-hydroxyacyl-CoA dehydrogenase: hadh (139296186); enoyl-CoA hydratase / 3-hydroxyacyl-CoA dehydrogenase / 3,2-trans-enoyl-CoA isomerase: ehhadh.

[Further reactions]
- Acetoacetyl-CoA => Acetyl-CoA. 2 Acetyl-CoA <=> CoA + Acetoacetyl-CoA (R00238, EC 2.3.1.9). Catalysed by acetyl-CoA C-acetyltransferase: acat1 (139294902), acat2 (139301983).
- L-Pipecolate => (S)-2,3,4,5-Tetrahydropyridine-2-carboxylate. L-Pipecolate + Oxygen <=> (S)-2,3,4,5-Tetrahydropyridine-2-carboxylate + Hydrogen peroxide (R02204, EC 1.5.3.7). Catalysed by sarcosine oxidase / L-pipecolate oxidase: pipox (139285537).
- Protein lysine => Procollagen 5-hydroxy-L-lysine. Protein lysine + 2-Oxoglutarate + Oxygen <=> Procollagen 5-hydroxy-L-lysine + Succinate + CO2 (R03376, EC 1.14.11.4). Catalysed by procollagen-lysine,2-oxoglutarate 5-dioxygenase 1: plod1a (139288658); procollagen-lysine,2-oxoglutarate 5-dioxygenase 2: plod2 (139304026); lysyl hydroxylase/galactosyltransferase/glucosyltransferase: plod3 (139305553).
- Procollagen 5-hydroxy-L-lysine => 5-(D-Galactosyloxy)-L-lysine-procollagen. UDP-alpha-D-galactose + Procollagen 5-hydroxy-L-lysine <=> UDP + 5-(D-Galactosyloxy)-L-lysine-procollagen (R03380, EC 2.4.1.50). Catalysed by collagen beta-1,O-galactosyltransferase: colgalt2b (139287336), 139293868, 139296645, colgalt1a (139300134), cercam (139301177), 139307083; lysyl hydroxylase/galactosyltransferase/glucosyltransferase: plod3.
- L-Hydroxylysine => 5-Phosphooxy-L-lysine. GTP + L-Hydroxylysine <=> GDP + 5-Phosphooxy-L-lysine (R03378, EC 2.7.1.81). Catalysed by hydroxylysine kinase: 139287759, hykk.2 (139287873).
- Protein lysine => Protein N6-methyl-L-lysine. Protein lysine + S-Adenosyl-L-methionine <=> Protein N6-methyl-L-lysine + S-Adenosyl-L-homocysteine (R03875, EC 2.1.1.354, 2.1.1.355, 2.1.1.356, 2.1.1.357, 2.1.1.359, 2.1.1.360, 2.1.1.361, 2.1.1.364, 2.1.1.367, 2.1.1.370, 2.1.1.371, 2.1.1.60). Catalysed by [histone H3]-lysine9 N-methyltransferase (ecotropic virus integration site 1 protein): mecom (139284880); [histone H3]-lysine4 N-trimethyltransferase ASH1L: 139290141, ash1l (139298626); [histone H3]-lysine4 N-trimethyltransferase MLL1: kmt2a (139284928); [histone H3]-lysine4 N-trimethyltransferase MLL3: kmt2cb (139296052), 139304215; [histone H3]-lysine4 N-trimethyltransferase MLL5: kmt2e (139305082); [histone H3]-lysine9 N-trimethyltransferase SUV39H: suv39h1b (139289294); [histone H3]-lysine4 N-trimethyltransferase SETD1: 139283840, setd1a (139299660), setd1ba (139301300); [histone H3]-lysine36 N-trimethyltransferase: setd2 (139290134); [histone H3]-lysine36 N-dimethyltransferase NSD2: nsd2 (139297315); [histone H3]-lysine4 N-dimethyltransferase / [histone H3]-lysine27 N-dimethyltransferase: nsd3 (139284005); [histone H3]-lysine4/36 N-trimethyltransferase SMYD: smyd1b (139284323), smyd2a (139284520), smyd3 (139285238), 139302078, 139307196; [histone H3]-lysine79 N-trimethyltransferase: dot1l (139287930); [histone H4]-lysine20 N-methyltransferase SETD8: kmt5ab (139284391), kmt5aa (139301212); [histone H3]-lysine27 N-trimethyltransferase EZH2: ezh2 (139304202); [histone H3]-lysine4 N-methyltransferase: setd7 (139291377); [histone H3]-lysine9 N-trimethyltransferase PRDM2: prdm2b (139283077), prdm2a (139289204); [histone H3]-lysine36 N-dimethyltransferase SETMAR: setmar (139282953); [histone H3]-lysine4 N-trimethyltransferase MLL4: kmt2bb (139289744), kmt2ba (139298658); [histone H3]-lysine36 N-dimethyltransferase NSD1: nsd1a (139291694), nsd1b (139295426); [histone H3]-lysine27 N-trimethyltransferase EZH1: ezh1 (139299629); calmodulin-lysine N-methyltransferase: camkmt (139294538); [histone H4]-lysine20 N-methyltransferase PRDM6: prdm6 (139284074); [histone H3]-lysine9 N-methyltransferase: prdm16 (139288729).
- Protein N6-methyl-L-lysine => Protein N6,N6-dimethyl-L-lysine. S-Adenosyl-L-methionine + Protein N6-methyl-L-lysine <=> S-Adenosyl-L-homocysteine + Protein N6,N6-dimethyl-L-lysine (R04866, EC 2.1.1.354, 2.1.1.355, 2.1.1.356, 2.1.1.357, 2.1.1.359, 2.1.1.360, 2.1.1.370, 2.1.1.371, 2.1.1.60). Catalysed by [histone H3]-lysine4 N-trimethyltransferase ASH1L: 139290141, ash1l; [histone H3]-lysine4 N-trimethyltransferase MLL1: kmt2a; [histone H3]-lysine4 N-trimethyltransferase MLL3: kmt2cb, 139304215; [histone H3]-lysine4 N-trimethyltransferase MLL5: kmt2e; [histone H3]-lysine9 N-trimethyltransferase SUV39H: suv39h1b; [histone H3]-lysine4 N-trimethyltransferase SETD1: 139283840, setd1a, setd1ba; [histone H3]-lysine36 N-trimethyltransferase: setd2; [histone H3]-lysine36 N-dimethyltransferase NSD2: nsd2; [histone H3]-lysine4 N-dimethyltransferase / [histone H3]-lysine27 N-dimethyltransferase: nsd3; [histone H3]-lysine4/36 N-trimethyltransferase SMYD: smyd1b, smyd2a, smyd3, 139302078, 139307196; [histone H3]-lysine79 N-trimethyltransferase: dot1l; [histone H3]-lysine27 N-trimethyltransferase EZH2: ezh2; [histone H3]-lysine9 N-trimethyltransferase PRDM2: prdm2b, prdm2a; [histone H3]-lysine36 N-dimethyltransferase SETMAR: setmar; [histone H3]-lysine4 N-trimethyltransferase MLL4: kmt2bb, kmt2ba; [histone H3]-lysine36 N-dimethyltransferase NSD1: nsd1a, nsd1b; [histone H3]-lysine27 N-trimethyltransferase EZH1: ezh1; calmodulin-lysine N-methyltransferase: camkmt.
- Protein N6,N6-dimethyl-L-lysine => Protein N6,N6,N6-trimethyl-L-lysine. S-Adenosyl-L-methionine + Protein N6,N6-dimethyl-L-lysine <=> S-Adenosyl-L-homocysteine + Protein N6,N6,N6-trimethyl-L-lysine (R04867, EC 2.1.1.354, 2.1.1.355, 2.1.1.356, 2.1.1.359, 2.1.1.360, 2.1.1.366, 2.1.1.60). Catalysed by [histone H3]-lysine4 N-trimethyltransferase ASH1L: 139290141, ash1l; [histone H3]-lysine4 N-trimethyltransferase MLL1: kmt2a; [histone H3]-lysine4 N-trimethyltransferase MLL3: kmt2cb, 139304215; [histone H3]-lysine4 N-trimethyltransferase MLL5: kmt2e; [histone H3]-lysine9 N-trimethyltransferase SUV39H: suv39h1b; [histone H3]-N6,N6-dimethyl-lysine9 N-methyltransferase: setdb1b (139289950); [histone H3]-lysine4 N-trimethyltransferase SETD1: 139283840, setd1a, setd1ba; [histone H3]-lysine36 N-trimethyltransferase: setd2; [histone H3]-lysine36 N-dimethyltransferase NSD2: nsd2; [histone H3]-lysine4 N-dimethyltransferase / [histone H3]-lysine27 N-dimethyltransferase: nsd3; [histone H3]-lysine4/36 N-trimethyltransferase SMYD: smyd1b, smyd2a, smyd3, 139302078, 139307196; [histone H3]-lysine79 N-trimethyltransferase: dot1l; [histone H3]-lysine27 N-trimethyltransferase EZH2: ezh2; [histone H3]-lysine9 N-trimethyltransferase PRDM2: prdm2b, prdm2a; [histone H3]-lysine4 N-trimethyltransferase MLL4: kmt2bb, kmt2ba; [histone H3]-lysine36 N-dimethyltransferase NSD1: nsd1a, nsd1b; [histone H3]-lysine27 N-trimethyltransferase EZH1: ezh1; calmodulin-lysine N-methyltransferase: camkmt.
- N6,N6,N6-Trimethyl-L-lysine => (3S)-3-Hydroxy-N6,N6,N6-trimethyl-L-lysine. N6,N6,N6-Trimethyl-L-lysine + 2-Oxoglutarate + Oxygen <=> (3S)-3-Hydroxy-N6,N6,N6-trimethyl-L-lysine + Succinate + CO2 (R03451, EC 1.14.11.8). Catalysed by trimethyllysine dioxygenase: tmlhe (139295547).
- 4-Trimethylammoniobutanal => 4-Trimethylammoniobutanoate. 4-Trimethylammoniobutanal + NAD+ + H2O <=> 4-Trimethylammoniobutanoate + NADH + H+ (R03283, EC 1.2.1.3, 1.2.1.47). Catalysed by aldehyde dehydrogenase (NAD+): 139284933, 139284942, 139289772, aldh3a2b (139295058), aldh16a1 (139300359); aldehyde dehydrogenase family 9 member A1: aldh9a1a.1 (139287485), aldh9a1b (139296519); aldehyde dehydrogenase family 7 member A1: aldh7a1.

[Modules complete in this genome]
- Lysine degradation, lysine => saccharopine => acetoacetyl-CoA (M00032)
